Pathway: Vitamin B6 metabolism - Actinomarinicola tropica
KEGG pathway atq00750
Organism: Actinomarinicola tropica (Prokaryotes > Bacteria > Actinomycetota > Actinomarinicola)
The steps and any description are KEGG's general ones. This genome's genes are matched to them by orthology.
Class: Metabolism > Metabolism of cofactors and vitamins

[Reactions]
* 2-Oxo-3-hydroxy-4-phosphobutanoate <=> O-Phospho-4-hydroxy-L-threonine. O-Phospho-4-hydroxy-L-threonine + 2-Oxoglutarate <=> 2-Oxo-3-hydroxy-4-phosphobutanoate + L-Glutamate (R05085, EC 2.6.1.52). Catalysed by phosphoserine aminotransferase: GH723_05925.
* Pyridoxine phosphate => Pyridoxal phosphate. Pyridoxine phosphate + Oxygen <=> Hydrogen peroxide + Pyridoxal phosphate (R00278, EC 1.4.3.5). Catalysed by pyridoxamine 5'-phosphate oxidase: pdxH (GH723_00550).
* D-Ribose 5-phosphate + D-Glyceraldehyde 3-phosphate + L-Glutamine => Pyridoxal phosphate. D-Ribose 5-phosphate + D-Glyceraldehyde 3-phosphate + L-Glutamine <=> Pyridoxal phosphate + L-Glutamate + 3 H2O + Orthophosphate (R10089, EC 4.3.3.6). Catalysed by pyridoxal 5'-phosphate synthase pdxS subunit: pdxS (GH723_08540); pyridoxal 5'-phosphate synthase pdxT subunit: pdxT (GH723_08545).
* O-Phospho-4-hydroxy-L-threonine => 4-Hydroxy-L-threonine. O-Phospho-4-hydroxy-L-threonine + H2O <=> 4-Hydroxy-L-threonine + Orthophosphate (R05086, EC 4.2.3.1). Catalysed by threonine synthase: GH723_05380, GH723_15870.
* Pyridoxine <=> Pyridoxal. Pyridoxine + Oxygen <=> Pyridoxal + Hydrogen peroxide (R01711, EC 1.4.3.5). Catalysed by pyridoxamine 5'-phosphate oxidase: pdxH.
* Pyridoxamine phosphate => Pyridoxal phosphate. Pyridoxamine phosphate + H2O + Oxygen <=> Pyridoxal phosphate + Ammonia + Hydrogen peroxide (R00277, EC 1.4.3.5). Catalysed by pyridoxamine 5'-phosphate oxidase: pdxH.
* Pyridoxamine <=> Pyridoxal. Pyridoxamine + H2O + Oxygen <=> Pyridoxal + Ammonia + Hydrogen peroxide (R01710, EC 1.4.3.5). Catalysed by pyridoxamine 5'-phosphate oxidase: pdxH.

[Modules complete in this genome]
* Pyridoxal phosphate biosynthesis, R5P + glyceraldehyde-3P + glutamine => pyridoxal-P (M00916)
